Riboflavin metabolism in Tsukamurella sputi
Subsystem of 2591848.3 (emmamglass/ProbioticsAndWomensHealth), a genome-scale metabolic model of Tsukamurella sputi. It holds 11 reactions and 19 genes.
The model file names no subsystems; reactions are grouped by the subsystem or pathway that their identifiers have in BiGG, VMH, KEGG or MetaCyc, so a group may be only a fragment of its pathway.
Identifiers like arn:CGK93_10245 are KEGG genes, often of other species, which seem to stand in for this genome's matching genes.

reaction | equation | compartment | EC | gene rule | PMID
GTP 7,8-8,9-dihydrolase (diphosphate-forming) | 3 H2O + GTP → Formate + 2,5-Diamino-6-(5'-phosphoribosylamino)-4-pyrimidineone + PPi + 3 H+ | cytosol | 3.5.4.25 | arn:CGK93_10245 or tpr:Tpau_2561 | -
2,5-Diamino-6-hydroxy-4-(5-phosphoribosylamino)-pyrimidine 2-aminohydrolase | H2O + H+ + 2,5-Diamino-6-(5'-phosphoribosylamino)-4-pyrimidineone → 5-Amino-6--5-phosphoribosylaminouracil + NH3 | cytosol | 3.5.4.26 | csan:E3227_09020 or tpr:Tpau_2563 or dho:Dia5BBH33_11710 or rhn:AMJ98_CH01552 | -
5-Amino-6-(5-Phosphoribitylamino)Uracil:Nadp+ 1'-Oxidoreductase | NADP + 5-Amino-6--5-phosphoribitylaminouracil ⇌ NADPH + H+ + 5-Amino-6--5-phosphoribosylaminouracil | cytosol | 1.1.1.193 | csan:E3227_09020 or tpr:Tpau_2563 or sco:SCO6058 or dho:Dia5BBH33_11710 or rhn:AMJ98_CH01552 | -
3,4-Dihydroxy-2-butanone 4-phosphate synthase | D-Ribulose5-phosphate → 3-4-dihydroxy-2-butanone4-phosphate + Formate + H+ | cytosol | 4.1.99.12 | tpr:Tpau_2561 | -
5-amino-6-(D-ribitylamino)uracil butanedionetransferase | 4--1-D-Ribitylamino-5-aminouracil + 3-4-dihydroxy-2-butanone4-phosphate → 6-7-Dimethyl-8--1-D-ribityllumazine + 2 H2O + Phosphate + H+ | cytosol | 2.5.1.78 | tsm:ASU32_14140 or tsm:ASU32_14145 | -
6,7-Dimethyl-8-(1-D-ribityl)lumazine:6,7-dimethyl-8-(1-D-ribityl) | H+ + 2 6-7-Dimethyl-8--1-D-ribityllumazine → Riboflavin + 4--1-D-Ribitylamino-5-aminouracil | cytosol | 2.5.1.9 | tsm:ASU32_14155 | -
ATP:riboflavin 5'-phosphotransferase | Riboflavin + ATP ⇌ ADP + FMN | cytosol | 2.7.1.26 | sbr:SY1_23010 or clo:HMPREF0868_0253 or tsm:ASU32_09400 or dey:HYN24_04840 | -
ATP:FMN adenylyltransferase | ATP + FMN → PPi + FAD | cytosol | 2.7.7.2 | sbr:SY1_23010 or clo:HMPREF0868_0253 or tsm:ASU32_09400 or dey:HYN24_04840 | -
Fmn Hydrolase | H2O + FMN → Phosphate + H+ + Riboflavin | cytosol | 3.1.3.-, 3.1.3.102, 3.1.3.2 | tbh:Tbon_07140 or erm:EYR00_04730 or sti:Sthe_0328 | -
CTP:riboflavin 5'-phosphotransferase | CTP + Riboflavin ⇌ FMN + CDP | cytosol | 2.7.1.161 | tprf:A3L09_08180 | -
5-amino-6-(5-phosphoribitylamino)uracil phosphatase | 5-Amino-6--5-phosphoribitylaminouracil + H2O → 4--1-D-Ribitylamino-5-aminouracil + Phosphate | cytosol | 3.1.3.-, 3.1.3.104 | tbh:Tbon_07140 or erm:EYR00_04730 or sti:Sthe_0328 or bcl:ABC3962 | -

Genes: sbr:SY1_23010, clo:HMPREF0868_0253, tsm:ASU32_09400, dey:HYN24_04840, arn:CGK93_10245, tpr:Tpau_2561, tbh:Tbon_07140, erm:EYR00_04730, sti:Sthe_0328, bcl:ABC3962, tsm:ASU32_14140, tsm:ASU32_14145, csan:E3227_09020, tpr:Tpau_2563, dho:Dia5BBH33_11710, rhn:AMJ98_CH01552, sco:SCO6058, tsm:ASU32_14155, tprf:A3L09_08180